RNA polymerase in Caminicella sporogenes HV-G

Genome GCF_030166575.1 (Clostridia); 8 of 16 orthologous groups present.

- RpoA, DNA-directed RNA polymerase, alpha subunit/40 kD subunit (COG0202): QNI18_RS02810 (WP_072968688.1, 316 aa)
- RpoB, DNA-directed RNA polymerase, beta subunit/140 kD subunit (COG0085): QNI18_RS02995 (WP_284553179.1, 1233 aa)
- RpoC, DNA-directed RNA polymerase, beta' subunit/160 kD subunit (COG0086): QNI18_RS02990 (WP_284553178.1, 1170 aa)
- RpoD, DNA-directed RNA polymerase, sigma subunit (sigma70/sigma32) (COG0568): QNI18_RS02645 (WP_072967944.1, 147 aa), QNI18_RS11045 (WP_284552561.1, 367 aa)
- RpoE, DNA-directed RNA polymerase specialized sigma subunit, sigma24 family (COG1595): QNI18_RS03045 (WP_284553184.1, 216 aa), QNI18_RS08760 (WP_284552254.1, 171 aa), QNI18_RS08980 (WP_284552286.1, 195 aa)
- RpoN, DNA-directed RNA polymerase specialized sigma subunit, sigma54 homolog (COG1508): QNI18_RS11805 (WP_072965904.1, 455 aa)
- RpoZ, DNA-directed RNA polymerase, subunit K/omega (COG1758): QNI18_RS09965 (WP_072965535.1, 67 aa)
- FliA, DNA-directed RNA polymerase specialized sigma subunit (COG1191): QNI18_RS00500 (WP_284552850.1, 166 aa), QNI18_RS03735 (WP_072967455.1, 245 aa), QNI18_RS04535 (WP_072966245.1, 253 aa), QNI18_RS10410 (WP_284552477.1, 244 aa), QNI18_RS12380 (WP_284552756.1, 190 aa)
Not found in this genome: RpoE (COG3343), RpoEps (COG5503), RpoF (COG1460), RPB5 (COG2012), RPB7 (COG1095), RPB9 (COG1594), RPB11 (COG1761), RPC10 (COG1996)
